Pathway: Lipoic acid metabolism - Apis laboriosa (Himalayan honeybee)
KEGG pathway alab00785
Organism: Apis laboriosa (Himalayan honeybee) (Eukaryotes > Animals > Insects > Hymenoptera)
The steps and any description are KEGG's general ones. This genome's genes are matched to them by orthology.
Class: Metabolism > Metabolism of cofactors and vitamins

Pyruvate oxidation, pyruvate => acetyl-CoA (module M00307, complete in this genome)
(1) Pyruvate + Thiamin diphosphate => 2-(alpha-Hydroxyethyl)thiamine diphosphate. Pyruvate + Thiamin diphosphate <=> 2-(alpha-Hydroxyethyl)thiamine diphosphate + CO2 (R00014, EC 1.2.4.1). Catalysed by pyruvate dehydrogenase E1 component subunit alpha: 122710782, 122713463; pyruvate dehydrogenase E1 component subunit beta: 122718458, Pdhb (122718899).
(2) 2-(alpha-Hydroxyethyl)thiamine diphosphate + Enzyme N6-(lipoyl)lysine <=> [Dihydrolipoyllysine-residue acetyltransferase] S-acetyldihydrolipoyllysine + Thiamin diphosphate (R03270, EC 1.2.4.1). Catalysed by pyruvate dehydrogenase E1 component subunit alpha: 122710782, 122713463; pyruvate dehydrogenase E1 component subunit beta: 122718458, Pdhb.
(3) [Dihydrolipoyllysine-residue acetyltransferase] S-acetyldihydrolipoyllysine => Acetyl-CoA + Enzyme N6-(dihydrolipoyl)lysine. Acetyl-CoA + Enzyme N6-(dihydrolipoyl)lysine <=> CoA + [Dihydrolipoyllysine-residue acetyltransferase] S-acetyldihydrolipoyllysine (R02569, EC 2.3.1.12). Catalysed by pyruvate dehydrogenase E2 component (dihydrolipoyllysine-residue acetyltransferase): muc (122717849), 122718794.
  Alternative to steps 1-3: Pyruvate => Acetyl-CoA. Pyruvate + CoA + NAD+ <=> Acetyl-CoA + CO2 + NADH + H+ (R00209, EC 1.2.1.104). Catalysed by pyruvate dehydrogenase E1 component subunit alpha: 122710782, 122713463; pyruvate dehydrogenase E1 component subunit beta: 122718458, Pdhb; dihydrolipoyl dehydrogenase: 122711768, 122711857; pyruvate dehydrogenase E2 component (dihydrolipoyllysine-residue acetyltransferase): muc, 122718794.
(4) Enzyme N6-(dihydrolipoyl)lysine <=> Enzyme N6-(lipoyl)lysine. Enzyme N6-(dihydrolipoyl)lysine + NAD+ <=> Enzyme N6-(lipoyl)lysine + NADH + H+ (R07618, EC 1.8.1.4). Catalysed by dihydrolipoyl dehydrogenase: 122711768, 122711857.

Glycine cleavage system (module M00621, complete in this genome)
(1) Glycine + Lipoylprotein <=> [Protein]-S8-aminomethyldihydrolipoyllysine + CO2 (R03425, EC 1.4.4.2). Catalysed by glycine cleavage system P protein (glycine dehydrogenase): 122716972.
(2) [Protein]-S8-aminomethyldihydrolipoyllysine + Tetrahydrofolate <=> Dihydrolipoylprotein + 5,10-Methylenetetrahydrofolate + Ammonia (R04125, EC 2.1.2.10). Catalysed by glycine cleavage system T protein (aminomethyltransferase): 122711325.
(3) Dihydrolipoylprotein <=> Lipoylprotein. Dihydrolipoylprotein + NAD+ <=> Lipoylprotein + NADH + H+ (R03815, EC 1.8.1.4). Catalysed by dihydrolipoyl dehydrogenase: 122711768, 122711857.
(4) From the substrate of step 2: Glycine + Tetrahydrofolate => Ammonia + 5,10-Methylenetetrahydrofolate. Glycine + Tetrahydrofolate + NAD+ <=> 5,10-Methylenetetrahydrofolate + Ammonia + CO2 + NADH + H+ (R01221, EC 1.4.1.27). Catalysed by glycine cleavage system P protein (glycine dehydrogenase): 122716972; dihydrolipoyl dehydrogenase: 122711768, 122711857; glycine cleavage system T protein (aminomethyltransferase): 122711325; glycine cleavage system H protein: ppl (122716499).

Lipoic acid biosynthesis, animals and bacteria, octanoyl-ACP => dihydrolipoyl-H => dihydrolipoyl-E2 (module M00883, complete in this genome)
(1) Octanoyl-[acp] => [Glycine cleavage system H]-N6-octanoyl-L-lysine. Octanoyl-[acp] + Glycine cleavage system H <=> [Glycine cleavage system H]-N6-octanoyl-L-lysine + Acyl-carrier protein (R12428, EC 2.3.1.181). Catalysed by lipoyl(octanoyl) transferase 2: Lipt2 (122714465).
(2) [Glycine cleavage system H]-N6-octanoyl-L-lysine => Dihydrolipoylprotein. [Glycine cleavage system H]-N6-octanoyl-L-lysine + [Fe-S] cluster scaffold protein carrying a [4Fe-4S]2+ cluster + 2 S-Adenosyl-L-methionine + 2 Reduced [2Fe-2S] ferredoxin + 8 H+ <=> Dihydrolipoylprotein + [Fe-S] cluster scaffold protein + 2 Hydrogen sulfide + 4 Fe2+ + 2 L-Methionine + 2 5'-Deoxyadenosine + 2 Oxidized [2Fe-2S] ferredoxin (R12424, EC 2.8.1.8). Catalysed by lipoyl synthase: Las (122715951).
(3) Dihydrolipoylprotein => Enzyme N6-(dihydrolipoyl)lysine. Dihydrolipoylprotein + Lipoyl-carrier protein E2 <=> Glycine cleavage system H + Enzyme N6-(dihydrolipoyl)lysine (R12432, EC 2.3.1.204). Catalysed by lipoyltransferase 1: Lipt1 (122712401).

Lipoic acid biosynthesis, plants and bacteria, octanoyl-ACP => dihydrolipoyl-E2/H (module M00881, partly present)
(1) Octanoyl-[acp] => [Lipoyl-carrier protein E2]-N6-octanoyl-L-lysine. Octanoyl-[acp] + Lipoyl-carrier protein E2 <=> [Lipoyl-carrier protein E2]-N6-octanoyl-L-lysine + Acyl-carrier protein (R12427, EC 2.3.1.181). Catalysed by lipoyltransferase 1: Lipt1.
(2) [Lipoyl-carrier protein E2]-N6-octanoyl-L-lysine => Enzyme N6-(dihydrolipoyl)lysine. [Lipoyl-carrier protein E2]-N6-octanoyl-L-lysine + [Fe-S] cluster scaffold protein carrying a [4Fe-4S]2+ cluster + 2 S-Adenosyl-L-methionine + 2 Reduced [2Fe-2S] ferredoxin + 8 H+ <=> Enzyme N6-(dihydrolipoyl)lysine + [Fe-S] cluster scaffold protein + 2 Hydrogen sulfide + 4 Fe2+ + 2 L-Methionine + 2 5'-Deoxyadenosine + 2 Oxidized [2Fe-2S] ferredoxin (R12423, EC 2.8.1.8). Catalysed by lipoyl synthase: Las.
(3) From the substrate of step 1: Octanoyl-[acp] => [Glycine cleavage system H]-N6-octanoyl-L-lysine. Reaction R12428 (Lipt2), as in step 1 of module M00883.
(4) [Glycine cleavage system H]-N6-octanoyl-L-lysine => Dihydrolipoylprotein. Reaction R12424 (Las), as in step 2 of module M00883.

Further reactions
  Links Enzyme N6-(dihydrolipoyl)lysine + 2-Methylpropanoyl-CoA and [Dihydrolipoyllysine-residue (2-methylpropanoyl)transferase] S-(2-methylpropanoyl)dihydrolipoyllysine. 2-Methylpropanoyl-CoA + Enzyme N6-(dihydrolipoyl)lysine <=> CoA + [Dihydrolipoyllysine-residue (2-methylpropanoyl)transferase] S-(2-methylpropanoyl)dihydrolipoyllysine (R02662, EC 2.3.1.168). Catalysed by 2-oxoisovalerate dehydrogenase E2 component (dihydrolipoyl transacylase): Dbct (122718215).
  Links Enzyme N6-(dihydrolipoyl)lysine + (S)-2-Methylbutanoyl-CoA and [Dihydrolipoyllysine-residue (2-methylpropanoyl)transferase] S-(2-methylbutanoyl)dihydrolipoyllysine. (S)-2-Methylbutanoyl-CoA + Enzyme N6-(dihydrolipoyl)lysine <=> CoA + [Dihydrolipoyllysine-residue (2-methylpropanoyl)transferase] S-(2-methylbutanoyl)dihydrolipoyllysine (R03174, EC 2.3.1.168). Catalysed by 2-oxoisovalerate dehydrogenase E2 component (dihydrolipoyl transacylase): Dbct.
  Links Enzyme N6-(dihydrolipoyl)lysine + 3-Methylbutanoyl-CoA and [Dihydrolipoyllysine-residue (2-methylpropanoyl)transferase] S-(3-methylbutanoyl)dihydrolipoyllysine. 3-Methylbutanoyl-CoA + Enzyme N6-(dihydrolipoyl)lysine <=> CoA + [Dihydrolipoyllysine-residue (2-methylpropanoyl)transferase] S-(3-methylbutanoyl)dihydrolipoyllysine (R04097, EC 2.3.1.168). Catalysed by 2-oxoisovalerate dehydrogenase E2 component (dihydrolipoyl transacylase): Dbct.
  2-Oxoglutarate + Thiamin diphosphate => 3-Carboxy-1-hydroxypropyl-ThPP. 2-Oxoglutarate + Thiamin diphosphate <=> 3-Carboxy-1-hydroxypropyl-ThPP + CO2 (R00621, EC 1.2.4.2). Catalysed by 2-oxoglutarate dehydrogenase E1 component: Nc73EF (122712050), 122713489.
  3-Carboxy-1-hydroxypropyl-ThPP + Enzyme N6-(lipoyl)lysine <=> [Dihydrolipoyllysine-residue succinyltransferase] S-succinyldihydrolipoyllysine + Thiamin diphosphate (R03316, EC 1.2.4.2). Catalysed by 2-oxoglutarate dehydrogenase E1 component: Nc73EF, 122713489.
  Links Thiamin diphosphate + 3-Methyl-2-oxobutanoic acid and 2-Methyl-1-hydroxypropyl-ThPP. 3-Methyl-2-oxobutanoic acid + Thiamin diphosphate <=> 2-Methyl-1-hydroxypropyl-ThPP + CO2 (R07599, EC 1.2.4.4). Catalysed by 2-oxoisovalerate dehydrogenase E1 component subunit alpha: BckdhA (122715296); 2-oxoisovalerate dehydrogenase E1 component subunit beta: BckdhB (122720339).
  Links 2-Methyl-1-hydroxypropyl-ThPP + Enzyme N6-(lipoyl)lysine and Thiamin diphosphate + [Dihydrolipoyllysine-residue (2-methylpropanoyl)transferase] S-(2-methylpropanoyl)dihydrolipoyllysine. 2-Methyl-1-hydroxypropyl-ThPP + Enzyme N6-(lipoyl)lysine <=> [Dihydrolipoyllysine-residue (2-methylpropanoyl)transferase] S-(2-methylpropanoyl)dihydrolipoyllysine + Thiamin diphosphate (R07600, EC 1.2.4.4). Catalysed by 2-oxoisovalerate dehydrogenase E1 component subunit alpha: BckdhA; 2-oxoisovalerate dehydrogenase E1 component subunit beta: BckdhB.
  Links Thiamin diphosphate + 4-Methyl-2-oxopentanoate and 3-Methyl-1-hydroxybutyl-ThPP. 4-Methyl-2-oxopentanoate + Thiamin diphosphate <=> 3-Methyl-1-hydroxybutyl-ThPP + CO2 (R07601, EC 1.2.4.4). Catalysed by 2-oxoisovalerate dehydrogenase E1 component subunit alpha: BckdhA; 2-oxoisovalerate dehydrogenase E1 component subunit beta: BckdhB.
  Links 3-Methyl-1-hydroxybutyl-ThPP + Enzyme N6-(lipoyl)lysine and Thiamin diphosphate + [Dihydrolipoyllysine-residue (2-methylpropanoyl)transferase] S-(3-methylbutanoyl)dihydrolipoyllysine. 3-Methyl-1-hydroxybutyl-ThPP + Enzyme N6-(lipoyl)lysine <=> [Dihydrolipoyllysine-residue (2-methylpropanoyl)transferase] S-(3-methylbutanoyl)dihydrolipoyllysine + Thiamin diphosphate (R07602, EC 1.2.4.4). Catalysed by 2-oxoisovalerate dehydrogenase E1 component subunit alpha: BckdhA; 2-oxoisovalerate dehydrogenase E1 component subunit beta: BckdhB.
  Links Thiamin diphosphate + (S)-3-Methyl-2-oxopentanoic acid and 2-Methyl-1-hydroxybutyl-ThPP. (S)-3-Methyl-2-oxopentanoic acid + Thiamin diphosphate <=> 2-Methyl-1-hydroxybutyl-ThPP + CO2 (R07603, EC 1.2.4.4). Catalysed by 2-oxoisovalerate dehydrogenase E1 component subunit alpha: BckdhA; 2-oxoisovalerate dehydrogenase E1 component subunit beta: BckdhB.
  Links 2-Methyl-1-hydroxybutyl-ThPP + Enzyme N6-(lipoyl)lysine and Thiamin diphosphate + [Dihydrolipoyllysine-residue (2-methylpropanoyl)transferase] S-(2-methylbutanoyl)dihydrolipoyllysine. 2-Methyl-1-hydroxybutyl-ThPP + Enzyme N6-(lipoyl)lysine <=> [Dihydrolipoyllysine-residue (2-methylpropanoyl)transferase] S-(2-methylbutanoyl)dihydrolipoyllysine + Thiamin diphosphate (R07604, EC 1.2.4.4). Catalysed by 2-oxoisovalerate dehydrogenase E1 component subunit alpha: BckdhA; 2-oxoisovalerate dehydrogenase E1 component subunit beta: BckdhB.
  Thiamin diphosphate + 2-Oxoadipate => 4-Carboxy-1-hydroxybutyryl-ThPP. 2-Oxoadipate + Thiamin diphosphate <=> 4-Carboxy-1-hydroxybutyryl-ThPP + CO2 (R13166, EC 1.2.4.-). Catalysed by 2-oxoadipate dehydrogenase E1 component: 122711856.
  4-Carboxy-1-hydroxybutyryl-ThPP + Enzyme N6-(lipoyl)lysine <=> [Dihydrolipoyllysine-residue succinyltransferase] S-glutaryldihydrolipoyllysine + Thiamin diphosphate (R13167, EC 1.2.4.-). Catalysed by 2-oxoadipate dehydrogenase E1 component: 122711856.
  [Dihydrolipoyllysine-residue succinyltransferase] S-glutaryldihydrolipoyllysine => Enzyme N6-(dihydrolipoyl)lysine + Glutaryl-CoA. Glutaryl-CoA + Enzyme N6-(dihydrolipoyl)lysine <=> CoA + [Dihydrolipoyllysine-residue succinyltransferase] S-glutaryldihydrolipoyllysine (R02571, EC 2.3.1.61). Catalysed by 2-oxoglutarate dehydrogenase E2 component (dihydrolipoamide succinyltransferase): 122714801.
  [Dihydrolipoyllysine-residue succinyltransferase] S-succinyldihydrolipoyllysine => Succinyl-CoA + Enzyme N6-(dihydrolipoyl)lysine. Succinyl-CoA + Enzyme N6-(dihydrolipoyl)lysine <=> CoA + [Dihydrolipoyllysine-residue succinyltransferase] S-succinyldihydrolipoyllysine (R02570, EC 2.3.1.61). Catalysed by 2-oxoglutarate dehydrogenase E2 component (dihydrolipoamide succinyltransferase): 122714801.
  Lipoyl-AMP => Enzyme N6-(lipoyl)lysine. Lipoyl-AMP + Lipoyl-carrier protein E2 <=> Enzyme N6-(lipoyl)lysine + AMP (R12450). Catalysed by lipoyltransferase 1: Lipt1.

Modules complete in this genome
  Glycine cleavage system (M00621)
  Pyruvate oxidation, pyruvate => acetyl-CoA (M00307)
  Lipoic acid biosynthesis, eukaryotes, octanoyl-ACP => dihydrolipoyl-H (M00882)
  Lipoic acid biosynthesis, animals and bacteria, octanoyl-ACP => dihydrolipoyl-H => dihydrolipoyl-E2 (M00883)
